A KEGG organism pathway
Organism: Oceaniferula spumae (Prokaryotes > Bacteria > Verrucomicrobiota > Oceaniferula)
Genes are placed on KEGG's reference pathway by orthology. The organism may not use every step.

Genes:
  secY (NT6N_38100): (GenBank) protein translocase subunit SecY [K03076]
  NT6N_14000: hypothetical protein [K03073]
  NT6N_35630: hypothetical protein [K03075]
  secD (NT6N_00370): (GenBank) protein translocase subunit SecDF [K12257]
  yajC (NT6N_00390): (GenBank) preprotein translocase subunit YajC [K03210]
  yidC (NT6N_23380): (GenBank) membrane protein insertase YidC [K03217]
  secA_1 (NT6N_27430): (GenBank) protein translocase subunit SecA [K03070; EC 7.4.2.8]
  secA_2 (NT6N_32700): (GenBank) protein translocase subunit SecA [K03070; EC 7.4.2.8]
  NT6N_01670: signal recognition particle protein [K03106; EC 3.6.5.4]
  NT6N_05080: hypothetical protein [K03110]
  tatA (NT6N_06650): (GenBank) Sec-independent protein translocase protein TatA [K03116]
  NT6N_10580: hypothetical protein [K03101; EC 3.4.23.36]

This pathway is Protein export - Oceaniferula spumae.
KEGG pathway osu03060
Class: Genetic Information Processing > Folding, sorting and degradation
